Gap-filling DNA repair synthesis and ligation in GG-NER

Organism: Danio rerio
Source: Reactome R-DRE-5696397; GO: nucleotide-excision repair, DNA gap filling (GO:0006297)

Inferred computationally, by protein orthology, from the curated human pathway; names of forms and residue numbers follow that pathway's proteins.

PMID: 26131740, 19279666, 20227374, 22127868

Part of: Global Genome Nucleotide Excision Repair (GG-NER)

Steps:

Step 1: Repair DNA synthesis of ~27-30 bases long patch by POLD, POLE or POLK in GG-NER
Equation: dNTP + (PCNA:POLD,POLE), (MonoUb:K164-PCNA:POLK):RPA:RFC:Incised DNA without lesion => (PCNA:POLD,POLE), (MonoUb:K164-PCNA:POLK):RPA:RFC:SSB-dsDNA + PPi
Location: nucleoplasm
Enzyme or catalyst: (PCNA:POLD,POLE), (MonoUb:K164-PCNA:POLK):RPA:RFC:Incised DNA without lesion, DNA-directed DNA polymerase activity (active unit: POLD,POLE) (EC 2.7.7.7)
Where:
  dNTP = 2'-deoxyribonucleoside triphosphate
  (PCNA:POLD,POLE), (MonoUb:K164-PCNA:POLK):RPA:RFC:Incised DNA without lesion = complex of (PCNA:POLD,POLE), (MonoUb:K164-PCNA:POLK):RPA:RFC, incised DNA without lesion
  (PCNA:POLD,POLE), (MonoUb:K164-PCNA:POLK):RPA:RFC = complex of RPA heterotrimer, (PCNA:POLD,POLE),(MonoUb:K164-PCNA:POLK), RFC Heteropentamer
  RPA heterotrimer = complex of RPA2, RPA3, RPA1
  (PCNA:POLD,POLE),(MonoUb:K164-PCNA:POLK) = any of PCNA:POLD,POLE, MonoUb:K164-PCNA homotrimer:POLK
  PCNA:POLD,POLE = complex of POLD,POLE, PCNA homotrimer
  POLD,POLE = any of DNA Polymerase delta tetramer, DNA polymerase epsilon
  DNA Polymerase delta tetramer = complex of POLD1, POLD4, POLD2, Ghost homologue of POLD3
  DNA polymerase epsilon = complex of POLE3, POLE4, POLE2, POLE
  PCNA homotrimer = complex of 3 PCNA
  MonoUb:K164-PCNA homotrimer:POLK = complex of POLK, MonoUb:K164-PCNA homotrimer
  MonoUb:K164-PCNA homotrimer = complex of 2 PCNA, MonoUb:K164-PCNA
  MonoUb:K164-PCNA = complex of Ubiquitin, MonoUb-K164-PCNA
  Ubiquitin = any of RPS27A(1-76), ubc(1-76), UBB(1-76) (uba52), UBB(77-152) (uba52), UBB(153-228) (uba52), ubb(1-76)
  MonoUb-K164-PCNA: with ubiquitinylated lysine at 164
  RFC Heteropentamer = complex of RFC4, RFC1, RFC3, Ghost homologue of RFC2, RFC5
  (PCNA:POLD,POLE), (MonoUb:K164-PCNA:POLK):RPA:RFC:SSB-dsDNA = complex of (PCNA:POLD,POLE), (MonoUb:K164-PCNA:POLK):RPA:RFC, Ghost homologue of SSB-dsDNA
PMID: 19279666, 20227374, 21282463, 9875289
Follows, from another pathway: 3'-incision of DNA by ERCC5 (XPG) in GG-NER (in Dual Incision in GG-NER)

Participating genes (20): A0A0N4SUD2, E7F6Y7, pcna, pold1, pold2, pold4, pole, pole2, pole3, pole4, rfc1, rfc3, rfc4, rfc5, rpa1, rpa2, rpa3, rps27a, uba52, ubc